Organism: Spirodela polyrhiza
Source: SpirodelaCyc enzyme list, placed on PMN pathways by enzyme name (computationally predicted pathway/genome database)

Steps:
1. geranyl diphosphate + H2O => geraniol + diphosphate (EC 4.2.3.-)
   enzyme: geraniol synthase, encoded by SPIPO0G0134600, SPIPO0G0097300, SPIPO0G0063600, SPIPO1G0017700, SPIPO7G0008100, SPIPO7G0008400, SPIPO7G0014800, SPIPO7G0005600, SPIPO7G0006200, SPIPO0G0176000, SPIPO0G0064100
2. NADP+ + geraniol => H+ + NADPH + geranial (EC 1.1.1.183)
   enzyme: geraniol dehydrogenase, encoded by SPIPO2G0124600, SPIPO17G0012300
3. geranial <=> neral (spontaneous)

Genes (13): SPIPO0G0134600, SPIPO0G0097300, SPIPO0G0063600, SPIPO1G0017700, SPIPO7G0008100, SPIPO7G0008400, SPIPO7G0014800, SPIPO7G0005600, SPIPO7G0006200, SPIPO0G0176000, SPIPO0G0064100, SPIPO2G0124600, SPIPO17G0012300

This is the pathway geraniol and geranial biosynthesis

Identifier: PWY-5829
Synonyms: citral biosynthesis
Pathway class: Monoterpenoid Biosynthesis
Linked pathways: geraniol -> geranyl acetate biosynthesis; geranyl diphosphate -> geranyl diphosphate biosynthesis
Expected taxonomic range: Viridiplantae
Expected taxonomic range: Viridiplantae
References: PMID 17683737, 15184006, 15680986, 20438135, 12481088, 17187833, 17230350, 14657409, 15680985, 16150417, 17592476

Summary (from the reference record of this pathway):
Natural essential oils contain monoterpenes as one of their major constituents. The oil accumulates in glands found in leaves, petals and trichomes, and geraniol is an acyclic monoterpene alcohol that is found in the essential oils of Cymbopogon citratus lemon grass [PMID 17230350], Zingiber officinale ginger [PMID 11743782] and Ocimum basilicum basil [PMID 14657409]. It is also emitted from flowers of many plant species with an intense rose scent. In the camphor tree Cinnamomum tenuipile the leaves accumulate almost 86-98% geraniol in their essential oil [PMID 15680985]. geraniol decreases the acitivity of a key polyamine biosynthesis enzyme, ornithine decarboxylase which is enhanced during cancer growth. The antiproliferative properties of geraniol are based on its inhibitory effect on polyamine metabolism. The oxidation products of geraniol, geranial and neral are often found together,this mixture is also called citral which imparts the characteristic 'lemon' flavor to the oils. Citral is a valuable flavor and scent regent used extensively in food and perfume industry [PMID 16150417], geraniol is also the key precursor of nerol, citronellol and their esters. Many plant enzymes that participate in the biosynthetic pathways of oil compounds have been characterized. geraniol is synthesized from geranyl diphosphate and geraniol synthase (GES) enzyme catalyzing this conversion has been isolated from many species. The flavor and aroma of Solanum lycopersicum has been modified by metabolic engineering of the basil GES gene under the control of the tomato ripening specific polygalactouronase promoter and successfully increased the monoterpene content [PMID 17592476].
